Organism: Allomeiothermus silvanus DSM 9946. Proteins placed by automatic annotation (unreviewed entries).

Sub-pathway: XMP from IMP
Step 1 of 1: IMP dehydrogenase (EC 1.1.1.205). Genes: guaB (Mesil_1107, D7BD94)
  IMP + NAD(+) + H2O = XMP + NADH + H(+) [RHEA:11708]

Pathway: XMP biosynthesis via de novo pathway (purine metabolism) in Allomeiothermus silvanus DSM 9946.
